EMBL GEMs Leptospira kmetyi serovar Malaysia str Bejo Iso9: Reactions with no subsystem
Organism: Leptospira kmetyi serovar Malaysia str Bejo Iso9
14 reactions and 11 genes.

1. Alcohol dehydrogenase (propanol), EC 1.1.1.202
   NAD+ + 1-Propanol ⇌ H+ + NADH + Propanal  (cytosol)
   Genes: WP_040912785.1

2. 4 carboxymuconolactone decarboxylase, EC 4.1.1.44
   4-Carboxymuconolactone → CO2 + H+ + 5-Oxo-4,5-dihydrofuran-2-acetate  (cytosol)

3. Oxygen Independent coproporphyrinogen-III oxidase
   2 S-Adenosyl-L-methionine + Coproporphyrinogen III + 2 NADPH + 2 Ferredoxin (oxidized form 4:2) → 2 CO2 + 2 5'-Deoxyadenosine + 2 H+ + 2 L-Methionine + 2 NADP+ + Protoporphyrinogen IX + 2 Ferredoxin (reduced form 4:2)  (cytosol)
   Genes: WP_010574512.1

4. Biomass reaction
   0.000215957 10-Formyltetrahydrofolate + 0.497466 L-Alanine + 0.000215957 S-Adenosyl-L-methionine + 0.286451 L-Arginine + 0.233442 L-Asparagine + 0.233442 L-Aspartate + 52.4155 ATP + 0.00504062 Calcium + 0.00504062 Chloride + 0.000557809 CoA + 9.68419e-05 Co2+ + 0.129292 CTP + 0.000686609 Cu2+ + 0.0886878 L-Cysteine + 0.0253397 DATP + 0.0261638 DCTP + 0.0261638 DGTP + 0.0253397 DTTP + 0.000215957 FAD + 0.00650293 Fe2+ + 0.00756142 Fe3+ + 0.254849 L-Glutamine + 0.254849 L-Glutamate + 0.59329 Glycine + 0.208303 GTP + 47.0666 H2O + 0.0917461 L-Histidine + 0.281354 L-Isoleucine + 0.189029 Potassium + 0.436303 L-Leucine + 0.332324 L-Lysine + 0.148832 L-Methionine + 0.00840103 Magnesium + 0.000215957 5,10-Methylenetetrahydrofolate + 0.000669178 Mn2+ + 9.68419e-05 Menaquinol 8 + 0.00177318 NAD+ + 0.000432883 NADP+ + 0.179414 L-Phenylalanine + 0.214074 L-Proline + 0.000215957 Pyridoxal 5'-phosphate + 0.000215957 Riboflavin + 0.208977 L-Serine + 0.004201 Sulfate + 0.000215957 5,6,7,8-Tetrahydrofolate + 0.000215957 Thiamine diphosphate + 0.245675 L-Threonine + 0.0550478 L-Tryptophan + 0.133541 L-Tyrosine + 0.0968419 Undecaprenyl-diphospho-N-acetylmuramoyl-(N-acetylglucosamine)-L-ala-D-glu-meso-2,6-diaminopimeloyl-D-ala-D-ala + 0.139553 UTP + 0.409798 L-Valine + 0.000330231 Zinc → 52.2462 ADP + 52.2462 H+ + 52.242 Phosphate + 0.749462 Diphosphate  (cytosol)

5. Cysteine transaminase irreversible, EC 2.6.1.3
   L-Glutamate + Mercaptopyruvate → 2-Oxoglutarate + L-Cysteine  (cytosol)
   Genes: WP_010574266.1

6. SCYSSL
   2 Reduced glutathione + S-Sulfo-L-cysteine ⇌ L-Cysteine + Oxidized glutathione + H+ + Sulfite  (cytosol)

7. 3 hydroxyacyl CoA dehydratase  3 hydroxydodecanoyl CoA
   (S)-3-Hydroxydodecanoyl-CoA ⇌ H2O + Trans Dodec 2 enoyl CoA  (cytosol)
   Genes: WP_010573082.1 or WP_020986488.1

8. Glutathione peroxidase
   Oxidized glutathione + 2 H2O ⇌ 2 Reduced glutathione + Hydrogen peroxide  (extracellular space)
   Genes: WP_040913097.1

9. 3 hydroxyacyl CoA dehydrogenase  acetoacetyl CoA
   Acetoacetyl-CoA + H+ + NADH ⇌ NAD+ + S 3 Hydroxybutyryl CoA  (cytosol)
   Genes: WP_010573307.1

10. 3 hydroxyacyl CoA dehydratase  3 hydroxybutanoyl CoA
   S 3 Hydroxybutyryl CoA ⇌ Crotonoyl-CoA + H2O  (cytosol)
   Genes: WP_010573082.1 or WP_020986488.1

11. Hydroxymethylglutaryl CoA synthase (ir), EC 2.3.3.10
   Acetoacetyl-CoA + Acetyl-CoA + H2O → CoA + H+ + Hydroxymethylglutaryl CoA  (cytosol)

12. Acetohydroxy acid isomeroreductase, EC 1.1.1.86
   (S)-2-Acetolactate + H+ + NADPH → (R)-2,3-Dihydroxy-3-methylbutanoate + NADP+  (cytosol)
   Genes: WP_010573233.1

13. Phosphoglycerate kinase
   3-Phospho-D-glyceroyl phosphate + ADP ⇌ 3-Phospho-D-glycerate + ATP  (cytosol)
   Genes: WP_010575142.1

14. Phosphoglycerate mutase, EC 5.4.2.12
   3-Phospho-D-glycerate ⇌ D-Glycerate 2-phosphate  (cytosol)
   Genes: WP_010572483.1 or WP_010573463.1